# Vesicle trafficking > ER export trafficking > vesicle tethering > TRAPP-I tethering complex > component TRAPPC2/TRS20

Organism: Tarenaya hassleriana
Source: MapMan bin assignment (PLAZA 5.0)

Genes assigned to this bin (2):
- THA.LOC104807163
- THA.LOC104819505

Identifier: 22.1.3.1.2
Parent bin: Vesicle trafficking > ER export trafficking > vesicle tethering > TRAPP-I tethering complex
